Coenzyme F420 biosynthesis in Actinomadura meyerae

Class: Cofactor biosynthesis. Proteins placed by automatic annotation (unreviewed entries).

Member: phosphoenolpyruvate guanylyltransferase (EC 2.7.7.105). Genes: fbiD (SAMN05443665_1003200, A0A239E3D2)
  phosphoenolpyruvate + GTP + H(+) = enolpyruvoyl-2-diphospho-5'-guanosine + diphosphate [RHEA:30519]
